Riboflavin biosynthesis in Friedmanniomyces simplex

Class: Cofactor biosynthesis. Proteins placed by automatic annotation (unreviewed entries).

Sub-pathway: 2-hydroxy-3-oxobutyl phosphate from D-ribulose 5-phosphate
Step 1 of 1: 3,4-dihydroxy-2-butanone-4-phosphate synthase (EC 4.1.99.12). Genes: B0A55_07870 (A0A4U0X760)
  D-ribulose 5-phosphate = (2S)-2-hydroxy-3-oxobutyl phosphate + formate + H(+) [RHEA:18457]

Sub-pathway: riboflavin from 2-hydroxy-3-oxobutyl phosphate and 5-amino-6-(D-ribitylamino)uracil
Step 1 of 2: 6,7-dimethyl-8-ribityllumazine synthase (EC 2.5.1.78). Genes: B0A55_05401 (A0A4U0X9G5)
  (2S)-2-hydroxy-3-oxobutyl phosphate + 5-amino-6-(D-ribitylamino)uracil = 6,7-dimethyl-8-(1-D-ribityl)lumazine + phosphate + 2 H2O + H(+) [RHEA:26152]
